Escherichia coli Nissle 1917: enzymatic reactions outside pathways, EC 1.97

Source: ECOL316435-WGSCyc

Reactions:
- S-adenosyl-L-methionine + a [formate C acetyltransferase]-glycine + a reduced flavodoxin <=> a [formate C acetyltransferase]-glycin -2-yl radical + 5'-deoxyadenosine + L-methionine + a flavodoxin semiquinone (EC 1.97.1.4; TDCEACT-RXN)
   enzyme: Pyruvate formate-lyase activating enzyme, encoded by GNBM-1983, GNBM-4100, GNBM-1905
   enzyme: Ribonucleotide reductase of class III (anaerobic), activating protein, encoded by GNBM-2814
